DNA replication - Tessaracoccus aquimaris
KEGG pathway tes03030
Organism: Tessaracoccus aquimaris (Prokaryotes > Bacteria > Actinomycetota > Tessaracoccus)
Projected from a reference pathway through KEGG orthologs, so not all of it need apply to this organism.
Class: Genetic Information Processing > Replication and repair

Genes:
  BW730_08115: endonuclease [K02342; EC 2.7.7.7]
  BW730_09020: hypothetical protein [K02342; EC 2.7.7.7]
  BW730_06290: DNA polymerase III subunit alpha [K02337; EC 2.7.7.7]
  BW730_17575: DNA polymerase III subunit gamma/tau [K02343; EC 2.7.7.7]
  BW730_17810: DNA polymerase III subunit delta' [K02341; EC 2.7.7.7]
  BW730_04305: DNA polymerase III subunit delta [K02340; EC 2.7.7.7]
  BW730_14580: DNA polymerase III subunit beta [K02338; EC 2.7.7.7]
  BW730_12445: replicative DNA helicase [K02314; EC 5.6.2.3]
  BW730_02030: single-stranded DNA-binding protein [K03111]
  BW730_05835: single-stranded DNA-binding protein [K03111]
  BW730_15445: single-stranded DNA-binding protein [K03111]
  BW730_02705: ribonuclease HII [K03470; EC 3.1.26.4]
  BW730_07745: DNA polymerase I [K02335; EC 2.7.7.7]
